AGORA2 Bacteroides thetaiotaomicron ERR2221264: Glycine, serine, alanine, and threonine metabolism
Organism: Bacteroides thetaiotaomicron ERR2221264
18 reactions and 18 genes.

reaction | equation | compartment | EC | gene rule | PMID
ASPKi: aspartate kinase, irreversible | L-aspartate + ATP => 4-Phospho-L-aspartate + ADP | cytosol | - | ERR2221264.contigs.RAST.CDS.4941 or ERR2221264.contigs.RAST.CDS.2401 or ERR2221264.contigs.RAST.CDS.1734 | -
ASAD: aspartate-semialdehyde dehydrogenase | L-Aspartate 4-semialdehyde + NADP+ + phosphate <=> 4-Phospho-L-aspartate + H+ + NADPH | cytosol | 1.2.1.11 | ERR2221264.contigs.RAST.CDS.1266 | -
CHOLSH: Choline sulfate sulfohydrolase | Choline sulfate + H2O => Choline + H+ + sulfate | cytosol | 3.1.6.6 | ERR2221264.contigs.RAST.CDS.4910 | -
HSDx: homoserine dehydrogenase (NADH) | L-homoserine + NAD+ <=> L-Aspartate 4-semialdehyde + H+ + NADH | cytosol | 1.1.1.3 | ERR2221264.contigs.RAST.CDS.4941 | -
HSDy: homoserine dehydrogenase (NADPH) | L-homoserine + NADP+ <=> L-Aspartate 4-semialdehyde + H+ + NADPH | cytosol | 1.1.1.3 | ERR2221264.contigs.RAST.CDS.4941 | -
HSK: homoserine kinase | ATP + L-homoserine => ADP + H+ + O-phosphonato-L-homoserine(2-) | cytosol | 2.7.1.39 | - | -
THRS: Threonine Synthase | H2O + O-phosphonato-L-homoserine(2-) => phosphate + L-threonine | cytosol | 4.2.3.1 | ERR2221264.contigs.RAST.CDS.4943 | -
THRAi: Threonine aldolase | L-threonine => Acetaldehyde + Glycine | cytosol | - | ERR2221264.contigs.RAST.CDS.1814 | -
GCCa: glycine-cleavage complex | Glycine + H+ + Lipoylprotein => S-Aminomethyldihydrolipoylprotein + CO2 | cytosol | 1.4.4.2 | ERR2221264.contigs.RAST.CDS.2012 | -
GCCb: glycine cleavage complex | S-Aminomethyldihydrolipoylprotein + 5,6,7,8-Tetrahydrofolate => Dihydrolipolprotein + 5,10-Methylenetetrahydrofolate + Ammonium | cytosol | 2.1.2.10 | ERR2221264.contigs.RAST.CDS.1194 and ERR2221264.contigs.RAST.CDS.3387 | -
GCCc: glycine-cleavage complex | Dihydrolipolprotein + NAD+ => H+ + Lipoylprotein + NADH | cytosol | 1.8.1.4 | ERR2221264.contigs.RAST.CDS.4434 or (ERR2221264.contigs.RAST.CDS.2012 and ERR2221264.contigs.RAST.CDS.1194) or unknown genes and ERR2221264.contigs.RAST.CDS.1194) | -
GHMT2r: Glycine Hydroxymethyltransferase, Reversible | L-serine + 5,6,7,8-Tetrahydrofolate <=> Glycine + H2O + 5,10-Methylenetetrahydrofolate | cytosol | 2.1.2.1 | ERR2221264.contigs.RAST.CDS.432 | -
GLYAT: glycine C-acetyltransferase | Acetyl-CoA + Glycine <=> L-2-amino-3-oxobutanoic acid + CoA | cytosol | 2.3.1.29 | ERR2221264.contigs.RAST.CDS.2397 | -
THRD: L-threonine dehydrogenase | NAD+ + L-threonine => L-2-amino-3-oxobutanoic acid + H+ + NADH | cytosol | 1.1.1.103 | ERR2221264.contigs.RAST.CDS.2396 | -
THRD_L: L-Threonine Deaminase | L-threonine => 2-Oxobutanoate + Ammonium | cytosol | 4.3.1.19 | - | -
PGCDr: 3-Phospho-D-glycerateNAD+ 2-oxidoreductase | 3-Phospho-D-glycerate + NAD+ <=> 3-phosphonatooxypyruvate(3-) + H+ + NADH | cytosol | 1.1.1.95 | ERR2221264.contigs.RAST.CDS.2078 or ERR2221264.contigs.RAST.CDS.2017 | -
PSERT: Phosphoserine Transaminase | 3-phosphonatooxypyruvate(3-) + L-glutamate => 2-Oxoglutarate + O-Phospho-L-serine | cytosol | 2.6.1.52 | ERR2221264.contigs.RAST.CDS.2018 | -
PSP_L: Phosphoserine Phosphatase (L-Serine) | H2O + O-Phospho-L-serine => phosphate + L-serine | cytosol | 3.1.3.3 | ERR2221264.contigs.RAST.CDS.645 | -